Organism: Qipengyuania vulgaris. Proteins placed by automatic annotation (unreviewed entries).

Sub-pathway: N(2)-acetyl-L-ornithine from L-glutamate
Step 1 of 4: amino-acid N-acetyltransferase (EC 2.3.1.1); glutamate N-acetyltransferase (EC 2.3.1.35). Genes: argJ (GRI69_01210, A0A844XNL5)
  L-glutamate + acetyl-CoA = N-acetyl-L-glutamate + CoA + H(+) [RHEA:24292]
  N(2)-acetyl-L-ornithine + L-glutamate = N-acetyl-L-glutamate + L-ornithine [RHEA:15349]
Step 2 of 4: acetylglutamate kinase (EC 2.7.2.8). Genes: argB (GRI69_12310, A0A844XVQ9)
  N-acetyl-L-glutamate + ATP = N-acetyl-L-glutamyl 5-phosphate + ADP [RHEA:14629]
Step 3 of 4: N-acetyl-gamma-glutamyl-phosphate reductase (EC 1.2.1.38). Genes: argC (GRI69_02435, A0A844XNE3)
  N-acetyl-L-glutamate 5-semialdehyde + phosphate + NADP(+) = N-acetyl-L-glutamyl 5-phosphate + NADPH + H(+) [RHEA:21588]

Sub-pathway: carbamoyl phosphate from bicarbonate
Step 1 of 1: carbamoyl-phosphate synthase (glutamine-hydrolyzing) (EC 6.3.5.5). Genes: carA (GRI69_08995, A0A844XTT3)
  hydrogencarbonate + L-glutamine + 2 ATP + H2O = carbamoyl phosphate + L-glutamate + 2 ADP + phosphate + 2 H(+) [RHEA:18633]
  L-glutamine + H2O = L-glutamate + NH4(+) [RHEA:15889]
Step 1 of 1: carbamoyl-phosphate synthase (glutamine-hydrolyzing) (EC 6.3.5.5); carbamoyl-phosphate synthase (ammonia) (EC 6.3.4.16). Genes: carB (GRI69_09005, A0A844XSM3)
  hydrogencarbonate + L-glutamine + 2 ATP + H2O = carbamoyl phosphate + L-glutamate + 2 ADP + phosphate + 2 H(+) [RHEA:18633]
  hydrogencarbonate + NH4(+) + 2 ATP = carbamoyl phosphate + 2 ADP + phosphate + 2 H(+) [RHEA:18029]

Sub-pathway: L-arginine from L-ornithine and carbamoyl phosphate
Step 2 of 3: argininosuccinate synthase (EC 6.3.4.5). Genes: argG (GRI69_08650, A0A844XSE0)
  L-citrulline + L-aspartate + ATP = 2-(N(omega)-L-arginino)succinate + AMP + diphosphate + H(+) [RHEA:10932]
Step 3 of 3: argininosuccinate lyase (EC 4.3.2.1). Genes: argH (GRI69_06240, A0A844XQF7)
  2-(N(omega)-L-arginino)succinate = fumarate + L-arginine [RHEA:24020]

Pathway: L-arginine biosynthesis (amino-acid biosynthesis) in Qipengyuania vulgaris.
